Organism: Xenopus tropicalis

Inferred computationally, by protein orthology, from the curated human pathway; names of forms and residue numbers follow that pathway's proteins.

Steps (the source gives no order):

1. HRH2 binds HRH2 antagonists
Inputs: HRH2 [plasma membrane] + HRH2 antagonists [extracellular region]
Outputs: HRH2:HRH2 antagonists [plasma membrane]
Where:
  HRH2 antagonists = any of CIM, ranitidine, famotidine, nizatidine
  CIM = cimetidine [Guide to Pharmacology:1231]
  ranitidine = ranitidine [Guide to Pharmacology:1234]
  famotidine = famotidine [Guide to Pharmacology:7074]
  nizatidine = nizatidine [Guide to Pharmacology:7248]
  HRH2:HRH2 antagonists = complex of HRH2, HRH2 antagonists
PMID: 23728637, 2875864, 6128216, 4401751, 18157166, 6120235, 9311023, 2905640

2. HRH1 binds HRH1 inverse agonists
Inputs: HRH1 [plasma membrane] + HRH1 inverse agonists [extracellular region]
Outputs: HRH1:HRH1 inverse agonists [plasma membrane]
Where:
  HRH1 inverse agonists = any of alimemazine, Endep®, aripiprazole, astemizole, azelastine, cetirizine, chlorpheniramine, chlorpromazine, clemastine, cyclizine, cyproheptadine, desloratadine, diphenhydramine, dosulepin, doxepin, epinastine, fexofenadine, hydroxyzine, ketotifen, loratadine, mepyramine, mizolastine, molindone, perphenazine, pitolisant, promethazine, rupatadine, terfenadine, thiothixene, tripelennamine, triprolidine, ORG-5222, HF-1854, fluphenazine, R-6218, R-1625, loxapine, LY-170053, ZM-204636, TP-21, Eskazinyl®, CP-88059, bilastine
  alimemazine = alimemazine [Guide to Pharmacology:7237]
  Endep® = amitriptyline [Guide to Pharmacology:200]
  aripiprazole = aripiprazole [Guide to Pharmacology:34]
  astemizole = astemizole [Guide to Pharmacology:2603]
  azelastine = azelastine [Guide to Pharmacology:7121]
  cetirizine = cetirizine [Guide to Pharmacology:1222]
  chlorpheniramine = chlorpheniramine [Guide to Pharmacology:6976]
  chlorpromazine = chlorpromazine [Guide to Pharmacology:83]
  clemastine = clemastine [Guide to Pharmacology:6063]
  cyclizine = cyclizine [Guide to Pharmacology:7151]
  cyproheptadine = cyproheptadine [Guide to Pharmacology:277]
  desloratadine = desloratadine [Guide to Pharmacology:7157]
  diphenhydramine = diphenhydramine [Guide to Pharmacology:1224]
  dosulepin = dosulepin [Guide to Pharmacology:7549]
  doxepin = doxepin [Guide to Pharmacology:1225]
  epinastine = epinastine [Guide to Pharmacology:7176]
  fexofenadine = fexofenadine [Guide to Pharmacology:4819]
  hydroxyzine = hydroxyzine [Guide to Pharmacology:7199]
  ketotifen = ketotifen [Guide to Pharmacology:7206]
  loratadine = loratadine [Guide to Pharmacology:7216]
  mepyramine = mepyramine [Guide to Pharmacology:1227]
  mizolastine = mizolastine [Guide to Pharmacology:10102]
  molindone = molindone [Guide to Pharmacology:207]
  perphenazine = perphenazine [Guide to Pharmacology:209]
  pitolisant = pitolisant [Guide to Pharmacology:8924]
  promethazine = promethazine [Guide to Pharmacology:7282]
  rupatadine = rupatadine [Guide to Pharmacology:10103]
  terfenadine = terfenadine [Guide to Pharmacology:2608]
  thiothixene = thiothixene [Guide to Pharmacology:212]
  tripelennamine = tripelennamine [Guide to Pharmacology:7318]
  triprolidine = triprolidine [Guide to Pharmacology:1228]
  ORG-5222 = asenapine [Guide to Pharmacology:22]
  HF-1854 = clozapine [Guide to Pharmacology:38]
  fluphenazine = fluphenazine [Guide to Pharmacology:204]
  R-6218 = fluspirilene [Guide to Pharmacology:85]
  R-1625 = haloperidol [Guide to Pharmacology:86]
  loxapine = loxapine [Guide to Pharmacology:205]
  LY-170053 = olanzapine [Guide to Pharmacology:47]
  ZM-204636 = quetiapine [Guide to Pharmacology:50]
  TP-21 = thioridazine [Guide to Pharmacology:100]
  Eskazinyl® = trifluoperazine [Guide to Pharmacology:214]
  CP-88059 = ziprasidone [Guide to Pharmacology:59]
  bilastine = bilastine [Guide to Pharmacology:11579]
  HRH1:HRH1 inverse agonists = complex of HRH1, HRH1 inverse agonists
PMID: 26084539, 31582993, 10633171, 21036230, 22455874

3. HRH1 binds hist
Inputs: HRH1 [plasma membrane] + Hist [extracellular region]
Outputs: HRH1:Hist [plasma membrane]
Where:
  Hist = histaminium
  HRH1:Hist = complex of HRH1, Hist
PMID: 8280179, 2155607

4. HRH2 binds hist
Inputs: HRH2 [plasma membrane] + Hist [extracellular region]
Outputs: HRH2:histamine [plasma membrane]
Where:
  HRH2:histamine = complex of HRH2, Hist
PMID: 2553705, 1714721

Participating genes (2): hrh1, hrh2

Pathway: Histamine receptors
Reactome R-XTR-390650

Part of: Amine ligand-binding receptors

PMID: 9311023